One subsystem of Gut microbiome atlas model msp_1227c, a genome-scale metabolic model of Libanicoccus massiliensis (metagenomic species pangenome msp_1227c): 3 reactions.
The model file names no subsystems; reactions are grouped by the subsystem or pathway that their identifiers have in BiGG, VMH, KEGG or MetaCyc, so a group may be only a fragment of its pathway.

- 2-Oxoglutarate + L-Leucine <-> L-Glutamate + 4MOP in the cytosol. L-Leucine:2-oxoglutarate aminotransferase (EC 2.6.1.42, 2.6.1.6, 2.6.1.67), no gene assigned.
- 2-Oxoglutarate + L-Valine <-> L-Glutamate + 3-Methyl-2-oxobutanoate in the cytosol. L-Valine:2-oxoglutarate aminotransferase (EC 2.6.1.42, 2.6.1.6), no gene assigned.
- 2-Oxoglutarate + L-Isoleucine <-> L-Glutamate + 3MOP in the cytosol. L-Isoleucine:2-oxoglutarate aminotransferase (EC 2.6.1.42), no gene assigned.

Subsystem: Valine, leucine and isoleucine degradation